Tetrahydrofolate interconversion in Jonesia denitrificans DSM 20603

Class: One-carbon metabolism. Proteins placed by automatic annotation (unreviewed entries).

Member: glycine hydroxymethyltransferase (EC 2.1.2.1). Genes: glyA (Jden_0694, C7R1E3)
  (6R)-5,10-methylene-5,6,7,8-tetrahydrofolate + glycine + H2O = (6S)-5,6,7,8-tetrahydrofolate + L-serine [RHEA:15481]
Member: methylenetetrahydrofolate reductase (NADH) (EC 1.5.1.54); methylenetetrahydrofolate reductase [NAD(P)H] (EC 1.5.1.20). Genes: Jden_0190 (C7QYL7)
  (6S)-5-methyl-5,6,7,8-tetrahydrofolate + NAD(+) = (6R)-5,10-methylene-5,6,7,8-tetrahydrofolate + NADH + H(+) [RHEA:19821]
Member: methylenetetrahydrofolate dehydrogenase (NADP(+)) (EC 1.5.1.5); methenyltetrahydrofolate cyclohydrolase (EC 3.5.4.9). Genes: folD (Jden_0695, C7R1E4)
  (6R)-5,10-methylene-5,6,7,8-tetrahydrofolate + NADP(+) = (6R)-5,10-methenyltetrahydrofolate + NADPH [RHEA:22812]
  (6R)-5,10-methenyltetrahydrofolate + H2O = (6R)-10-formyltetrahydrofolate + H(+) [RHEA:23700]
